# Protein modification > targeting peptide maturation > mitochondrion > mitochondrial intermediate peptidase (OCT1/MIP)

Organism: Davidia involucrata
Source: MapMan bin assignment (PLAZA 5.0)

Genes assigned to this bin (1):
- Dinv22965

Identifier: 18.11.2.4
Parent bin: Protein modification > targeting peptide maturation > mitochondrion
